Glyoxylate cycle in Rugosimonospora africana

Class: Carbohydrate metabolism. Proteins placed by automatic annotation (unreviewed entries).

Sub-pathway: (S)-malate from isocitrate
Step 2 of 2: malate synthase (EC 2.3.3.9). Genes: aceB_1 (Raf01_29330, A0A8J3QQN5), aceB_2 (Raf01_66240, A0A8J3QYK2)
  glyoxylate + acetyl-CoA + H2O = (S)-malate + CoA + H(+) [RHEA:18181]
